Organism: Canis lupus familiaris

Ligands in cell-cell communication lists:
ANXA2 (Annexin A2): listed by ConnectomeDB2025; inferred from the human pair; PMID 26885373
BGN (Biglycan): listed by ConnectomeDB2025; inferred from the human pair; PMID 16025156
CCN1: listed by ConnectomeDB2025; inferred from the human pair; PMID 32144270
DCN (Decorin): listed by ConnectomeDB2025; inferred from the human pair; PMID 22087031
HMGB1 (High mobility group protein B1): listed by ConnectomeDB2025; inferred from the human pair; PMID 19143470
HSP70: listed by ConnectomeDB2025; inferred from the human pair; PMID 22528050
HSP90B1 (Endoplasmin): listed by ConnectomeDB2025; inferred from the human pair; PMID 11912201
PRG4: listed by ConnectomeDB2025; inferred from the human pair; PMID 26643105
S100A8: listed by ConnectomeDB2025; inferred from the human pair; PMID 26329314
SAA1 (Serum amyloid A protein): listed by ConnectomeDB2025; inferred from the human pair; PMID 18566366
SFTPD: listed by ConnectomeDB2025; inferred from the human pair; PMID 16834340
VCAN: listed by ConnectomeDB2025; inferred from the human pair; PMID 19122641
WNT5A: listed by ConnectomeDB2025; inferred from the human pair; PMID 31098409
ZG16B: listed by ConnectomeDB2025; inferred from the human pair; PMID 20802527

Receptor: TLR2
Protein name: Toll-like receptor 2